AGORA2 Haemophilus parainfluenzae 215035 2 ISO5: Tetrahydrobiopterin metabolism
Organism: Haemophilus parainfluenzae 215035 2 ISO5
3 reactions and 2 genes.
Reactions are grouped by the subsystem they have in other AGORA2 strains.

- 6,7-dihydrobiopterin + H+ + NADH → NAD+ + 5,6,7,8-tetrahydrobiopterin in the cytoplasm. 6, 7-Dihydropteridine Reductase (EC 1.5.1.34), encoded by Haemophilus_parainfluenzae_215035_2_ISO5__.RAST.CDS.914.
- GTP + H2O → 7,8-dihydroneopterin 3-triphosphate(4-) + Formate + H+ in the cytoplasm. GTP Cyclohydrolase I (EC 3.5.4.16), encoded by Haemophilus_parainfluenzae_215035_2_ISO5__.RAST.CDS.601.
- 6,7-dihydrobiopterin + H+ + NADPH → NADP+ + 5,6,7,8-tetrahydrobiopterin in the cytoplasm. NADPH:6, 7-Dihydropteridine Oxidoreductase Ec:1.5.1.34, encoded by Haemophilus_parainfluenzae_215035_2_ISO5__.RAST.CDS.914.

Genes: Haemophilus_parainfluenzae_215035_2_ISO5__.RAST.CDS.914, Haemophilus_parainfluenzae_215035_2_ISO5__.RAST.CDS.601